PpGpp biosynthesis in Streptosporangium sandarakinum

Class: Purine metabolism. Proteins placed by automatic annotation (unreviewed entries).

Sub-pathway: ppGpp from GTP
Step 1 of 2: GTP diphosphokinase (EC 2.7.6.5). Genes: HDA43_006218 (A0A852VC44)
  GTP + ATP = guanosine 3'-diphosphate 5'-triphosphate + AMP [RHEA:22088]
